Target: ITPRID2
Organism: Homo sapiens
Evidence: text mining, prediction, high-throughput screens or automatic expansion of pathway diagrams; not curated as such by hand
Identifier: P28290
Protein name: Protein ITPRID2

Text-mined or predicted regulation:
1. RPS6KA3 (Ribosomal protein S6 kinase alpha-3) acts on ITPRID2 [NetworKIN; PMID 17570479]
2. Transcription factors without a cited paper, each regulates transcription of ITPRID2: BRF2, ETV1, HMGN3, IRF1, KLF6 [ReMap, DoRothEA confidence D]; CEBPA, CTCF, GATA3, RUNX1, STAT1, TFAP2C [PAZAR, DoRothEA confidence D]; CEBPB, EP300, FOSL1, FOSL2, FOXA2, HDAC2, HNF4G, JUN, JUNB, JUND, PRDM1, TCF4 [ENCODE-distal]; E2F1 [ENCODE-proximal, RegNetwork, TRED, DoRothEA confidence D]; E2F2 [RegNetwork, TRED, DoRothEA confidence D]; FOS, FOXA1, GATA2 [ENCODE-distal, PAZAR, DoRothEA confidence D]; HNF4A [ENCODE-distal, HOCOMOCO, PAZAR, DoRothEA confidence C]
3. Phosphorylation at Ser805 by RPS6KA3 [KEA; PMID 17570479]